# protein > synthesis > ribosomal protein > prokaryotic > chloroplast > 50S subunit > L12

Organism: Physcomitrium patens
Source: MapMan bin assignment (MapMan 3, cosmoss V1.6)

Genes assigned to this bin (9):
- Pp1s27_358V6.1
- Pp1s72_208V6.1
- Pp1s254_28V6.1
- Pp1s242_95V6.1
- Pp1s60_169V6.1
- Pp1s46_241V6.1
- Pp1s215_82V6.1
- Pp1s6_183V6.1
- Pp1s376_36V6.1

Identifier: 29.2.1.1.1.2.12
Parent bin: protein > synthesis > ribosomal protein > prokaryotic > chloroplast > 50S subunit
